# Styrene degradation - Tenacibaculum todarodis
KEGG pathway ten00643
Organism: Tenacibaculum todarodis (Prokaryotes > Bacteria > Bacteroidota > Tenacibaculum)
Projected from a reference pathway through KEGG orthologs, so not all of it need apply to this organism.
Only part of this genome's gene assignments is listed here.
Class: Metabolism > Xenobiotics biodegradation and metabolism

Reactions:
  Homogentisate => 4-Maleylacetoacetate. Homogentisate + Oxygen <=> 4-Maleylacetoacetate (R02519, EC 1.13.11.5). Catalysed by homogentisate 1,2-dioxygenase: LPB136_10010.
  4-Fumarylacetoacetate => Fumarate + Acetoacetate. Acetoacetate + Fumarate <=> 4-Fumarylacetoacetate + H2O (R01364, EC 3.7.1.2). Catalysed by fumarylacetoacetase: LPB136_04020.
  Acrylamide => Acrylic acid. Acrylic acid + Ammonia <=> Acrylamide + H2O (R05551, EC 3.5.1.4). Catalysed by amidase: LPB136_02335.
  2-Phenylacetamide => Phenylacetic acid. 2-Phenylacetamide + H2O <=> Phenylacetic acid + Ammonia (R02540, EC 3.5.1.4). Catalysed by amidase: LPB136_02335.
  Phenylacetonitrile => Phenylacetic acid. Phenylacetonitrile + 2 H2O <=> Phenylacetic acid + Ammonia (R07855, EC 3.5.5.1). Catalysed by nitrilase: LPB136_08275.
